Organism: Arabidopsis thaliana

Ligands in cell-cell communication lists:
RALF1 (Protein RALF-like 1): listed by PlantPhoneDB; from STRING
RALFL4 (Protein RALF-like 4): listed by PlantPhoneDB; from STRING

Receptor: LLG2
Protein name: GPI-anchored protein LLG2